Organism: Neolewinella xylanilytica. Proteins placed by automatic annotation (unreviewed entries).

Sub-pathway: S-adenosyl-L-methionine from L-methionine
Step 1 of 1: methionine adenosyltransferase (EC 2.5.1.6). Genes: metK (CLV84_3226, A0A2S6I547)
  L-methionine + ATP + H2O = S-adenosyl-L-methionine + phosphate + diphosphate [RHEA:21080]

Pathway: S-adenosyl-L-methionine biosynthesis (amino-acid biosynthesis) in Neolewinella xylanilytica.
